Central Metabolism in Pseudorhodoplanes sinuspersici RIPI110
Subsystem of EMBL GEMs Pseudorhodoplanes sinuspersici RIPI110, a genome-scale metabolic model of Pseudorhodoplanes sinuspersici RIPI110. It holds 6 reactions and 6 genes.
The model file names no subsystems; reactions are grouped by the subsystem or pathway that their identifiers have in BiGG, VMH, KEGG or MetaCyc, so a group may be only a fragment of its pathway.

1. Glycerol-3-phosphate dehydrogenase (FAD) (G3PD), EC 1.1.99.5
   FAD + Glycerol 3-phosphate => Dihydroxyacetone phosphate + FADH2  (cytosol)
   Genes: WP_086086728.1

2. Gamma-hydroxybutyrate dehydrogenase (NADPH) (GHBDHy), EC 1.1.1.-, 1.1.1.
   H+ + NADPH + Succinic semialdehyde <=> Gamma-hydroxybutyrate + NADP+  (cytosol)
   Genes: WP_086088242.1

3. 3-oxoacid CoA-transferase (Succinyl-CoA: 4-hydroxybutanoate) (OCOAT3r)
   Gamma-hydroxybutyrate + Succinyl-CoA <=> Succinate + 4-Hydroxybutanoyl-CoA  (cytosol)

4. Inositol 2-dehydrogenase (INS2D), EC 1.1.1.18
   Myo-Inositol + NAD+ => H+ + NADH + 2-Inosose  (cytosol)
   Genes: WP_086087750.1 or WP_086089119.1

5. Pyruvate,phosphate dikinase. (PPDK), EC 2.7.9.1
   ATP + Phosphate + Pyruvate => AMP + H+ + Phosphoenolpyruvate + Diphosphate  (cytosol)
   Genes: WP_086086043.1

6. Vinylacetyl-CoA Delta-isomerase (VACOAI), EC 5.3.3.3
   Vinylacetyl-CoA <=> Crotonoyl-CoA  (cytosol)
   Genes: WP_086088958.1